Protoheme biosynthesis in Arachis hypogaea

Class: Porphyrin-containing compound metabolism. Proteins placed by automatic annotation (unreviewed entries).

Sub-pathway: protoheme from protoporphyrin-IX
Step 1 of 1: protoporphyrin ferrochelatase (EC 4.98.1.1). Genes: FC1 (A0A1P8NPH4), Ahy_B03g063826 (A0A444ZYA0), Ahy_A08g038757 (A0A445BUN5), Ahy_A07g033213 (A0A445C8K0), Ahy_A03g012284 (A0A445DT28)
  heme b + 2 H(+) = protoporphyrin IX + Fe(2+) [RHEA:22584]
